Pathway: Vitamin B6 metabolism - Candidatus Xiphinematobacter sp. Idaho Grape
KEGG pathway xii00750
Organism: Candidatus Xiphinematobacter sp. Idaho Grape (Prokaryotes > Bacteria > Verrucomicrobiota > Xiphinematobacter)
The steps and any description are KEGG's general ones. This genome's genes are matched to them by orthology.
Class: Metabolism > Metabolism of cofactors and vitamins

[Reactions]
- Pyridoxine phosphate => Pyridoxal phosphate. Pyridoxine phosphate + Oxygen <=> Hydrogen peroxide + Pyridoxal phosphate (R00278, EC 1.4.3.5). Catalysed by pyridoxamine 5'-phosphate oxidase: pdxH (AMD24_00757).
- O-Phospho-4-hydroxy-L-threonine => 4-Hydroxy-L-threonine. O-Phospho-4-hydroxy-L-threonine + H2O <=> 4-Hydroxy-L-threonine + Orthophosphate (R05086, EC 4.2.3.1). Catalysed by threonine synthase: thrC_1 (AMD24_00276), thrC_2 (AMD24_00418).
- Pyridoxine <=> Pyridoxal. Pyridoxine + Oxygen <=> Pyridoxal + Hydrogen peroxide (R01711, EC 1.4.3.5). Catalysed by pyridoxamine 5'-phosphate oxidase: pdxH.
- Pyridoxamine phosphate => Pyridoxal phosphate. Pyridoxamine phosphate + H2O + Oxygen <=> Pyridoxal phosphate + Ammonia + Hydrogen peroxide (R00277, EC 1.4.3.5). Catalysed by pyridoxamine 5'-phosphate oxidase: pdxH.
- Pyridoxamine <=> Pyridoxal. Pyridoxamine + H2O + Oxygen <=> Pyridoxal + Ammonia + Hydrogen peroxide (R01710, EC 1.4.3.5). Catalysed by pyridoxamine 5'-phosphate oxidase: pdxH.
